Pathway: Integrated stress response (ISR) signaling pathway - Streptococcus milleri
KEGG pathway smie04156
Organism: Streptococcus milleri (Prokaryotes > Bacteria > Bacilli > Streptococcus)
The steps and any description are KEGG's general ones. This genome's genes are matched to them by orthology.
Class: Cellular Processes > Cell growth and death

Genes
NCTC11169_00030: tRNA-Met [K14230]
NCTC11169_00031: tRNA-Met [K14230]
NCTC11169_00033: tRNA-Met [K14230]
NCTC11169_00136: tRNA-Met [K14230]
dnaK (NCTC11169_01497): molecular chaperone DnaK [K04043]
groEL (NCTC11169_00231): chaperone GroEL [K04077; EC 5.6.1.7]
